MapMan bin: Lipid metabolism > lipid droplet-associated activities > associated factor (OBAP)
Species: Ananas comosus
Database: MapMan bin assignment (PLAZA 5.0)
Identifier: 5.9.7
Parent bin: Lipid metabolism > lipid droplet-associated activities

Genes assigned to this bin (3):
- Aco006027
- Aco021265
- Aco031788
